MapMan bin: Coenzyme metabolism > iron-sulfur cluster assembly machinery > plastidial SUF system
Species: Utricularia gibba
Database: MapMan bin assignment (PLAZA 5.0)
Identifier: 7.11.1
Parent bin: Coenzyme metabolism > iron-sulfur cluster assembly machinery
Child terms with annotated genes: Coenzyme metabolism > iron-sulfur cluster assembly machinery > plastidial SUF system > assembly phase (6); Coenzyme metabolism > iron-sulfur cluster assembly machinery > plastidial SUF system > transfer phase (9)

Coenzyme metabolism > iron-sulfur cluster assembly machinery > plastidial SUF system > assembly phase (6):
unitig_0.g263, unitig_21.g20271, unitig_22.g5529, unitig_52.g17240, unitig_749.g13431, unitig_8.g3068

Coenzyme metabolism > iron-sulfur cluster assembly machinery > plastidial SUF system > transfer phase (9):
- unitig_899.g15426
- unitig_747.g21265
- unitig_699.g19850
- unitig_62.g23130
- unitig_0.g37
- unitig_62.g23822
- unitig_899.g14611
- unitig_749.g14128
- unitig_62.g23905
